A KEGG organism pathway
Organism: Kwoniella shivajii (Eukaryotes > Fungi > Basidiomycetes > Tremellomycetes)
The steps and any description are KEGG's general ones. This genome's genes are matched to them by orthology.

[Reaction sequence 1]
(1) Acetyl-CoA + Oxaloacetate <=> Citrate. Citrate + CoA <=> Acetyl-CoA + H2O + Oxaloacetate (R00351, EC 2.3.3.1). Catalysed by citrate synthase: IL334_003120 (87955251).
(2) Citrate <=> cis-Aconitate. Citrate <=> cis-Aconitate + H2O (R01325, EC 4.2.1.3). Catalysed by aconitate hydratase: IL334_004698 (87956829).
(3) cis-Aconitate <=> Isocitrate. Isocitrate <=> cis-Aconitate + H2O (R01900, EC 4.2.1.3). Catalysed by aconitate hydratase: IL334_004698.
(4) Isocitrate => Glyoxylate. Isocitrate <=> Succinate + Glyoxylate (R00479, EC 4.1.3.1). Catalysed by isocitrate/methylisocitrate lyase: IL334_000281 (87952412), IL334_004152 (87956283).
(5) Acetyl-CoA + Glyoxylate <=> (S)-Malate. (S)-Malate + CoA <=> Acetyl-CoA + H2O + Glyoxylate (R00472, EC 2.3.3.9). Catalysed by malate synthase: IL334_000063 (87952194).
(6) (S)-Malate <=> Oxaloacetate. (S)-Malate + NAD+ <=> Oxaloacetate + NADH + H+ (R00342, EC 1.1.1.37). Catalysed by malate dehydrogenase: IL334_006666 (87958796), IL334_006726 (87958856).

[Reaction sequence 2 (genes listed for only part of it)]
(1) D-Ribulose 1,5-bisphosphate => 2-Phosphoglycolate + 3-Phospho-D-glycerate. Reaction R03140. No gene is listed for this step.
(2) 2-Phosphoglycolate => Glycolate. Reaction R01334. No gene is listed for this step.
(3) Glycolate + Oxygen <=> Glyoxylate + Hydrogen peroxide. Reaction R00475. No gene is listed for this step.
(4) Hydrogen peroxide => Oxygen. 2 Hydrogen peroxide <=> Oxygen + 2 H2O (R00009, EC 1.11.1.6). Catalysed by catalase: IL334_002450 (87954581), IL334_002968 (87955099), IL334_004457 (87956588).
(5) From the product of step 3: Glyoxylate + L-Glutamate => 2-Oxoglutarate + Glycine. Glycine + 2-Oxoglutarate <=> Glyoxylate + L-Glutamate (R00372, EC 2.6.1.44). Catalysed by alanine-glyoxylate transaminase / serine-glyoxylate transaminase / serine-pyruvate transaminase: IL334_003610 (87955741).
- Alternative to step 5: Glyoxylate => Glycine. L-Alanine + Glyoxylate <=> Pyruvate + Glycine (R00369, EC 2.6.1.44). Catalysed by alanine-glyoxylate transaminase / serine-glyoxylate transaminase / serine-pyruvate transaminase: IL334_003610.
(6) Glycine => L-Serine. 5,10-Methylenetetrahydrofolate + Glycine + H2O <=> Tetrahydrofolate + L-Serine (R00945, EC 2.1.2.1). Catalysed by glycine hydroxymethyltransferase: IL334_001723 (87953854).
(7) L-Serine + Glyoxylate <=> Hydroxypyruvate + Glycine (R00588, EC 2.6.1.45). Catalysed by alanine-glyoxylate transaminase / serine-glyoxylate transaminase / serine-pyruvate transaminase: IL334_003610.
(8) Hydroxypyruvate => D-Glycerate. D-Glycerate + NAD+ <=> Hydroxypyruvate + NADH + H+ (R01388, EC 1.1.1.26, 1.1.1.81). Catalysed by glyoxylate reductase: IL334_004506 (87956637), IL334_007773 (87959903); glyoxylate/hydroxypyruvate reductase: IL334_001205 (87953336). Alternatively: D-Glycerate + NADP+ <=> Hydroxypyruvate + NADPH + H+ (R01392, EC 1.1.1.79, 1.1.1.81). Catalysed by glyoxylate/hydroxypyruvate reductase: IL334_001205.
(9) D-Glycerate => 3-Phospho-D-glycerate. Reaction R01514. No gene is listed for this step.
(10) From the product of step 7: Glycine => Ammonia. Glycine + Tetrahydrofolate + NAD+ <=> 5,10-Methylenetetrahydrofolate + Ammonia + CO2 + NADH + H+ (R01221, EC 1.4.1.27). Catalysed by glycine cleavage system P protein (glycine dehydrogenase): IL334_002563 (87954694); dihydrolipoyl dehydrogenase: IL334_001953 (87954084); glycine cleavage system T protein (aminomethyltransferase): IL334_000926 (87953057); glycine cleavage system H protein: IL334_005060 (87957191).

[Further reactions]
- Acetyl-CoA => Acetoacetyl-CoA. 2 Acetyl-CoA <=> CoA + Acetoacetyl-CoA (R00238, EC 2.3.1.9). Catalysed by acetyl-CoA C-acetyltransferase: IL334_002814 (87954945).
- Formate <=> CO2. Formate + NAD+ <=> H+ + CO2 + NADH (R00519, EC 1.17.1.9). Catalysed by formate dehydrogenase: IL334_000979 (87953110).
- Glycolate <=> Glyoxylate. Glycolate + NADP+ <=> Glyoxylate + NADPH + H+ (R00465, EC 1.1.1.79). Catalysed by glyoxylate/hydroxypyruvate reductase: IL334_001205.
- Glycolate <=> Glyoxylate. Glycolate + NAD+ <=> Glyoxylate + NADH + H+ (R00717, EC 1.1.1.26). Catalysed by glyoxylate reductase: IL334_004506, IL334_007773.
- L-Glutamate => L-Glutamine. ATP + L-Glutamate + Ammonia <=> ADP + Orthophosphate + L-Glutamine (R00253, EC 6.3.1.2). Catalysed by glutamine synthetase: IL334_000160 (87952291), IL334_007578 (87959708).
- Acetate => Acetyl-CoA. ATP + Acetate + CoA <=> AMP + Diphosphate + Acetyl-CoA (R00235, EC 6.2.1.1). Catalysed by acetyl-CoA synthetase: IL334_007516 (87959646).
- 4-Hydroxy-2-oxoglutarate <=> Pyruvate + Glyoxylate (R00470, EC 4.1.3.16). Catalysed by 4-hydroxy-2-oxoglutarate aldolase: IL334_000894 (87953025).
- N-Formylderivatives => Formate. Formamide + H2O <=> Formate + Ammonia (R00524, EC 3.5.1.49). Catalysed by formamidase: IL334_001855 (87953986).

[Other genes on the map]
- IL334_007954 (87960084)

The pathway described above: Glyoxylate and dicarboxylate metabolism - Kwoniella shivajii
KEGG pathway ksh00630
Class: Metabolism > Carbohydrate metabolism

[Modules complete in this genome]
- Glyoxylate cycle (M00012)
- Glycine cleavage system (M00621)
